A KEGG organism pathway
Organism: Thermomonas aquatica (Prokaryotes > Bacteria > other Gammaproteobacteria > Thermomonas)
The steps and any description are KEGG's general ones. This genome's genes are matched to them by orthology.

Genes:
FHQ07_09540: 16S ribosomal RNA [K01977]
FHQ07_10890: 16S ribosomal RNA [K01977]
FHQ07_09555: 23S ribosomal RNA [K01980]
FHQ07_10905: 23S ribosomal RNA [K01980]
rrf (FHQ07_09560): 5S ribosomal RNA [K01985]
rrf (FHQ07_10910): 5S ribosomal RNA [K01985]
FHQ07_00605: 30S ribosomal protein S1 [K02945]
rpsB (FHQ07_13060): 30S ribosomal protein S2 [K02967]
rpsC (FHQ07_04825): 30S ribosomal protein S3 [K02982]
rpsD (FHQ07_04740): 30S ribosomal protein S4 [K02986]
FHQ07_04770: 30S ribosomal protein S5 [K02988]
rpsF (FHQ07_01215): 30S ribosomal protein S6 [K02990]
rpsG (FHQ07_04875): 30S ribosomal protein S7 [K02992]
rpsH (FHQ07_04785): 30S ribosomal protein S8 [K02994]
rpsI (FHQ07_06330): 30S ribosomal protein S9 [K02996]
rpsJ (FHQ07_04860): 30S ribosomal protein S10 [K02946]
rpsK (FHQ07_04745): 30S ribosomal protein S11 [K02948]
rpsL (FHQ07_04880): 30S ribosomal protein S12 [K02950]
rpsM (FHQ07_04750): 30S ribosomal protein S13 [K02952]
rpsN (FHQ07_04790): 30S ribosomal protein S14 [K02954]
rpsO (FHQ07_01830): 30S ribosomal protein S15 [K02956]
rpsP (FHQ07_13555): 30S ribosomal protein S16 [K02959]
rpsQ (FHQ07_04810): 30S ribosomal protein S17 [K02961]
rpsR (FHQ07_01210): 30S ribosomal protein S18 [K02963]
rpsS (FHQ07_04835): 30S ribosomal protein S19 [K02965]
rpsT (FHQ07_13470): 30S ribosomal protein S20 [K02968]
rpsU (FHQ07_09700): 30S ribosomal protein S21 [K02970]
FHQ07_04525: 30S ribosomal protein THX [K19033]
rplA (FHQ07_04905): 50S ribosomal protein L1 [K02863]
rplB (FHQ07_04840): 50S ribosomal protein L2 [K02886]
rplC (FHQ07_04855): 50S ribosomal protein L3 [K02906]
rplD (FHQ07_04850): 50S ribosomal protein L4 [K02926]
rplE (FHQ07_04795): 50S ribosomal protein L5 [K02931]
rplF (FHQ07_04780): 50S ribosomal protein L6 [K02933]
rplI (FHQ07_01205): 50S ribosomal protein L9 [K02939]
FHQ07_04900: 50S ribosomal protein L10 [K02864]
rplK (FHQ07_04910): 50S ribosomal protein L11 [K02867]
rplL (FHQ07_04895): 50S ribosomal protein L7/L12 [K02935]
rplM (FHQ07_06335): 50S ribosomal protein L13 [K02871]
rplN (FHQ07_04805): 50S ribosomal protein L14 [K02874]
rplO (FHQ07_04760): 50S ribosomal protein L15 [K02876]
rplP (FHQ07_04820): 50S ribosomal protein L16 [K02878]
rplQ (FHQ07_04730): 50S ribosomal protein L17 [K02879]
FHQ07_04775: 50S ribosomal protein L18 [K02881]
FHQ07_13570: 50S ribosomal protein L19 [K02884]
rplT (FHQ07_12685): 50S ribosomal protein L20 [K02887]
rplU (FHQ07_13455): 50S ribosomal protein L21 [K02888]
FHQ07_04830: 50S ribosomal protein L22 [K02890]
FHQ07_04845: 50S ribosomal protein L23 [K02892]
rplX (FHQ07_04800): 50S ribosomal protein L24 [K02895]
FHQ07_04960: 50S ribosomal protein L25/general stress protein Ctc [K02897]
FHQ07_13460: 50S ribosomal protein L27 [K02899]
rpmB (FHQ07_09075): 50S ribosomal protein L28 [K02902]
rpmC (FHQ07_04815): 50S ribosomal protein L29 [K02904]
rpmD (FHQ07_04765): 50S ribosomal protein L30 [K02907]
FHQ07_11060: type
rpmF (FHQ07_03140): 50S ribosomal protein L32 [K02911]
rpmG (FHQ07_09070): 50S ribosomal protein L33 [K02913]
rpmH (FHQ07_08585): 50S ribosomal protein L34 [K02914]
rpmI (FHQ07_12680): 50S ribosomal protein L35 [K02916]
FHQ07_00595: 50S ribosomal protein L36 [K02919]

Name of this pathway: Ribosome - Thermomonas aquatica
KEGG pathway thes03010
Class: Genetic Information Processing > Translation
